MapMan bin: Secondary metabolism > terpenoids > methylerythritol phosphate (MEP) pathway > 1-deoxy-d-xylulose 5-phosphate import > D-xylulose 5-phosphate transporter
Species: Petunia axillaris
Database: MapMan bin assignment (PLAZA 5.0)
Identifier: 9.1.2.1.2
Parent bin: Secondary metabolism > terpenoids > methylerythritol phosphate (MEP) pathway > 1-deoxy-d-xylulose 5-phosphate import

Genes assigned to this bin (1):
- Peaxi162Scf00907g10027
